Peroxisome - Propithecus coquereli (Coquerel's sifaka)
KEGG pathway pcoq04146
Organism: Propithecus coquereli (Coquerel's sifaka) (Eukaryotes > Animals > Mammals > Primates)
Derived from the reference map by orthology, which does not show that the pathway is active here.
Class: Cellular Processes > Transport and catabolism

Interactions and regulation (reference wiring, genes placed by orthology):
  PEX1 is linked to PEX6 (relation type not given).
  PEX6 is linked to 105815812 [PEX26] (relation type not given).
  PEX7 is linked to PEX5/PEX5L (relation type not given).
  PEX5/PEX5L is linked to PEX14 (relation type not given).
  PEX13 is linked to PEX14 (relation type not given).

Genes:
  IDH2 (105809855): isocitrate dehydrogenase [NADP], mitochondrial [K00031; EC 1.1.1.42]
  IDH1 (105823911): isocitrate dehydrogenase [NADP] cytoplasmic [K00031; EC 1.1.1.42]
  XDH (105816951): LOW QUALITY PROTEIN: xanthine dehydrogenase/oxidase [K00106; EC 1.17.1.4, 1.17.3.2]
  ACOX3 (105818917): peroxisomal acyl-coenzyme A oxidase 3 [K00232; EC 1.3.3.6]
  ACOX1 (105824705): peroxisomal acyl-coenzyme A oxidase 1 [K00232; EC 1.3.3.6]
  DDO (105815952): D-aspartate oxidase [K00272; EC 1.4.3.1]
  PIPOX (105813556): peroxisomal sarcosine oxidase [K00306; EC 1.5.3.1, 1.5.3.7]
  PAOX (105823475): peroxisomal N(1)-acetyl-spermine/spermidine oxidase isoform X1 [K00308; EC 1.5.3.13]
  PHYH (105823705): phytanoyl-CoA dioxygenase, peroxisomal [K00477; EC 1.14.11.18]
  CRAT (105806614): carnitine O-acetyltransferase isoform X1 [K00624; EC 2.3.1.7]
  GNPAT (105823171): dihydroxyacetone phosphate acyltransferase [K00649; EC 2.3.1.42]
  BAAT (105805378): bile acid-CoA:amino acid N-acyltransferase [K00659; EC 2.3.1.65, 3.1.2.27, 3.1.2.2]
  105805407: bile acid-CoA:amino acid N-acyltransferase-like [K00659; EC 2.3.1.65, 3.1.2.27, 3.1.2.2]
  AGPS (105815525): alkyldihydroxyacetonephosphate synthase, peroxisomal [K00803; EC 2.5.1.26]
  AGXT (105824830): serine--pyruvate aminotransferase [K00830; EC 2.6.1.44, 2.6.1.45, 2.6.1.51]
  MVK (105815083): mevalonate kinase [K00869; EC 2.7.1.36]
  MLYCD (105813498): malonyl-CoA decarboxylase, mitochondrial [K01578; EC 4.1.1.9]
  HMGCLL1 (105813896): 3-hydroxymethyl-3-methylglutaryl-CoA lyase, cytoplasmic isoform X1 [K01640; EC 4.1.3.4]
  HMGCL (105815690): hydroxymethylglutaryl-CoA lyase, mitochondrial isoform X1 [K01640; EC 4.1.3.4]
  AMACR (105807213): alpha-methylacyl-CoA racemase isoform X1 [K01796; EC 5.1.99.4]
  ACSL3 (105808735): long-chain-fatty-acid--CoA ligase 3 [K01897; EC 6.2.1.3]
  ACSL1 (105810102): long-chain-fatty-acid--CoA ligase 1 isoform X1 [K01897; EC 6.2.1.3]
  ACSL4 (105811184): long-chain-fatty-acid--CoA ligase 4 isoform X1 [K01897; EC 6.2.1.3]
  ACSL6 (105821014): long-chain-fatty-acid--CoA ligase 6 isoform X1 [K01897; EC 6.2.1.3]
  ACSL5 (105826000): long-chain-fatty-acid--CoA ligase 5 [K01897; EC 6.2.1.3]
  NUDT12 (105807629): peroxisomal NADH pyrophosphatase NUDT12 [K03426; EC 3.6.1.22]
  NUDT13 (105825442): LOW QUALITY PROTEIN: nucleoside diphosphate-linked moiety X motif 13 [K03426; EC 3.6.1.22]
  CAT (105814601): catalase [K03781; EC 1.11.1.6]
  SOD2 (105812396): superoxide dismutase [Mn], mitochondrial [K04564; EC 1.15.1.1]
  SOD1 (105820831): superoxide dismutase [Cu-Zn] [K04565; EC 1.15.1.1]
  ABCD1 (105824530): ATP-binding cassette sub-family D member 1 isoform X1 [K05675; EC 7.6.2.4]
  ABCD2 (105805524): ATP-binding cassette sub-family D member 2 [K05676; EC 7.6.2.4]
  ABCD3 (105823854): ATP-binding cassette sub-family D member 3 [K05677; EC 7.6.2.4]
  ABCD4 (105819911): ATP-binding cassette sub-family D member 4 [K05678; EC 7.6.2.8]
  CROT (105809671): peroxisomal carnitine O-octanoyltransferase [K05940; EC 2.3.1.137]
  PEX2 (105825418): peroxisome biogenesis factor 2 [K06664; EC 2.3.2.27, 2.3.2.36]
  ACAA1 (105827598): 3-ketoacyl-CoA thiolase, peroxisomal [K07513; EC 2.3.1.16]
  EHHADH (105808288): peroxisomal bifunctional enzyme [K07514; EC 4.2.1.17, 1.1.1.35, 5.3.3.8]
  PECR (105816143): peroxisomal trans-2-enoyl-CoA reductase isoform X1 [K07753; EC 1.3.1.38]
  EPHX2 (105825288): LOW QUALITY PROTEIN: bifunctional epoxide hydrolase 2 [K08726; EC 3.3.2.10, 3.1.3.76]
  SLC27A2 (105814500): very long-chain acyl-CoA synthetase [K08746; EC 6.2.1.-, 6.2.1.3]
  SCP2 (105806341): LOW QUALITY PROTEIN: non-specific lipid-transfer protein [K08764; EC 2.3.1.176]
  ACOX2 (105805735): peroxisomal acyl-coenzyme A oxidase 2 isoform X1 [K10214; EC 1.17.99.3]
  105812763: dehydrogenase/reductase SDR family member 4 [K11147; EC 1.1.-.-]
  PRDX5 (105827291): peroxiredoxin-5, mitochondrial [K11187; EC 1.11.1.24]
  HAO1 (105806168): hydroxyacid oxidase 1 [K11517; EC 1.1.3.15]
  HAO2 (105809634): hydroxyacid oxidase 2 isoform X1 [K11517; EC 1.1.3.15]
  ACOT8 (105807181): acyl-coenzyme A thioesterase 8 [K11992; EC 3.1.2.27]
  HACL1 (105826259): 2-hydroxyacyl-CoA lyase 1 [K12261; EC 4.1.2.63]
  HSD17B4 (105822547): LOW QUALITY PROTEIN: peroxisomal multifunctional enzyme type 2 [K12405; EC 1.1.1.-, 4.2.1.107, 4.2.1.119]
  ECH1 (105820584): delta(3,5)-Delta(2,4)-dienoyl-CoA isomerase, mitochondrial [K12663; EC 5.3.3.21]
  DECR2 (105822609): peroxisomal 2,4-dienoyl-CoA reductase [K13237; EC 1.3.1.124]
  ECI2 (105812522): enoyl-CoA delta isomerase 2, mitochondrial [K13239; EC 5.3.3.8]
  NOS2 (105813504): nitric oxide synthase, inducible [K13241; EC 1.14.13.39]
  PMVK (105822002): phosphomevalonate kinase [K13273; EC 2.7.4.2]
  PRDX1 (105814080): peroxiredoxin-1 [K13279; EC 1.11.1.24]
  GSTK1 (105815443): glutathione S-transferase kappa 1 [K13299; EC 2.5.1.18]
  PEX16 (105811095): peroxin-16 [K13335]
  PEX3 (105819343): peroxin-3 [K13336]
  PEX1 (105820128): peroxin-1 [K13338; EC 3.6.4.-]
  PEX6 (105807465): peroxin-6 [K13339; EC 3.6.4.-]
  105815812: peroxin-26 [K13340]
  PEX7 (105827163): peroxin-7 [K13341]
  PEX5 (105805093): peroxin-5 [K13342]
  PEX5L (105806282): peroxin-5 [K13342]
  PEX14 (105824985): peroxin-14 [K13343]
  PEX13 (105806157): peroxin-13 [K13344]
  PEX12 (105813846): peroxin-12 [K13345]
  PEX10 (105823459): peroxisome biogenesis factor 10 [K13346; EC 2.3.2.27]
  PXMP2 (105820723): peroxisomal membrane protein 2 [K13347]
  MPV17 (105816905): protein Mpv17 [K13348]
  MPV17L2 (105818193): protein Mpv17 [K13348]
  MPV17L (105813027): Mpv17-like protein [K13349]
  PXMP4 (105804947): peroxisomal membrane protein 4 [K13350]
  PEX11A (105809895): peroxin-11A [K13351]
  PEX11G (105807870): peroxin-11C [K13353]
  SLC25A17 (105805246): solute carrier family 25 (peroxisomal adenine nucleotide transporter), member 17 [K13354]
  FAR2 (105807602): fatty acyl-CoA reductase 2 isoform X1 [K13356; EC 1.2.1.84]
  FAR1 (105818441): fatty acyl-CoA reductase 1 [K13356; EC 1.2.1.84]
  NUDT7 (105807992): peroxisomal coenzyme A diphosphatase NUDT7 [K17879; EC 3.6.1.77]
